Pathway: Purine metabolism - Macrococcoides canis
KEGG pathway mcak00230
Organism: Macrococcoides canis (Prokaryotes > Bacteria > Bacilli > Macrococcoides)
Projected from a reference pathway through KEGG orthologs, so not all of it need apply to this organism.
Class: Metabolism > Nucleotide metabolism

De novo purine biosynthesis, PRPP + glutamine => IMP (module M00048, complete in this genome):
1) 5-Phospho-alpha-D-ribose 1-diphosphate + L-Glutamine => 5-Phosphoribosylamine. 5-Phosphoribosylamine + Diphosphate + L-Glutamate <=> L-Glutamine + 5-Phospho-alpha-D-ribose 1-diphosphate + H2O (R01072, EC 2.4.2.14). Catalysed by amidophosphoribosyltransferase: purF (MCCS_09110).
2) 5-Phosphoribosylamine => 5'-Phosphoribosylglycinamide. ATP + 5-Phosphoribosylamine + Glycine <=> ADP + Orthophosphate + 5'-Phosphoribosylglycinamide (R04144, EC 6.3.4.13). Catalysed by phosphoribosylamine---glycine ligase: purD (MCCS_09150).
3) 5'-Phosphoribosylglycinamide => 5'-Phosphoribosyl-N-formylglycinamide. 10-Formyltetrahydrofolate + 5'-Phosphoribosylglycinamide <=> Tetrahydrofolate + 5'-Phosphoribosyl-N-formylglycinamide (R04325, EC 2.1.2.2). Catalysed by phosphoribosylglycinamide formyltransferase 1: purN (MCCS_09130).
4) 5'-Phosphoribosyl-N-formylglycinamide => 2-(Formamido)-N1-(5'-phosphoribosyl)acetamidine. ATP + 5'-Phosphoribosyl-N-formylglycinamide + L-Glutamine + H2O <=> ADP + Orthophosphate + 2-(Formamido)-N1-(5'-phosphoribosyl)acetamidine + L-Glutamate (R04463, EC 6.3.5.3). Catalysed by phosphoribosylformylglycinamidine synthase subunit PurS: MCCS_09080; phosphoribosylformylglycinamidine synthase subunit PurQ / glutaminase: purQ (MCCS_09090); phosphoribosylformylglycinamidine synthase subunit PurL: purL (MCCS_09100).
5) 2-(Formamido)-N1-(5'-phosphoribosyl)acetamidine => Aminoimidazole ribotide. ATP + 2-(Formamido)-N1-(5'-phosphoribosyl)acetamidine <=> ADP + Orthophosphate + Aminoimidazole ribotide (R04208, EC 6.3.3.1). Catalysed by phosphoribosylformylglycinamidine cyclo-ligase: purM (MCCS_09120).
6) Aminoimidazole ribotide => 5-Carboxyamino-1-(5-phospho-D-ribosyl)imidazole. ATP + Aminoimidazole ribotide + HCO3- <=> ADP + Orthophosphate + 5-Carboxyamino-1-(5-phospho-D-ribosyl)imidazole (R07404, EC 6.3.4.18). Catalysed by 5-(carboxyamino)imidazole ribonucleotide synthase: purK (MCCS_09060).
7) 5-Carboxyamino-1-(5-phospho-D-ribosyl)imidazole <=> 1-(5-Phospho-D-ribosyl)-5-amino-4-imidazolecarboxylate (R07405, EC 5.4.99.18). Catalysed by 5-(carboxyamino)imidazole ribonucleotide mutase: purE (MCCS_09050).
8) 1-(5-Phospho-D-ribosyl)-5-amino-4-imidazolecarboxylate <=> 1-(5'-Phosphoribosyl)-5-amino-4-(N-succinocarboxamide)-imidazole. ATP + 1-(5-Phospho-D-ribosyl)-5-amino-4-imidazolecarboxylate + L-Aspartate <=> ADP + Orthophosphate + 1-(5'-Phosphoribosyl)-5-amino-4-(N-succinocarboxamide)-imidazole (R04591, EC 6.3.2.6). Catalysed by phosphoribosylaminoimidazole-succinocarboxamide synthase: purC (MCCS_09070).
9) 1-(5'-Phosphoribosyl)-5-amino-4-(N-succinocarboxamide)-imidazole <=> 1-(5'-Phosphoribosyl)-5-amino-4-imidazolecarboxamide. 1-(5'-Phosphoribosyl)-5-amino-4-(N-succinocarboxamide)-imidazole <=> Fumarate + 1-(5'-Phosphoribosyl)-5-amino-4-imidazolecarboxamide (R04559, EC 4.3.2.2). Catalysed by adenylosuccinate lyase: purB (MCCS_21040).
10) 1-(5'-Phosphoribosyl)-5-amino-4-imidazolecarboxamide => 1-(5'-Phosphoribosyl)-5-formamido-4-imidazolecarboxamide. 10-Formyltetrahydrofolate + 1-(5'-Phosphoribosyl)-5-amino-4-imidazolecarboxamide <=> Tetrahydrofolate + 1-(5'-Phosphoribosyl)-5-formamido-4-imidazolecarboxamide (R04560, EC 2.1.2.3). Catalysed by phosphoribosylaminoimidazolecarboxamide formyltransferase / IMP cyclohydrolase: purH (MCCS_09140).
11) 1-(5'-Phosphoribosyl)-5-formamido-4-imidazolecarboxamide <=> IMP. IMP + H2O <=> 1-(5'-Phosphoribosyl)-5-formamido-4-imidazolecarboxamide (R01127, EC 3.5.4.10). Catalysed by phosphoribosylaminoimidazolecarboxamide formyltransferase / IMP cyclohydrolase: purH.

Guanine ribonucleotide biosynthesis, IMP => GDP,GTP (module M00050, complete in this genome):
1) IMP => Xanthosine 5'-phosphate. IMP + NAD+ + H2O <=> Xanthosine 5'-phosphate + NADH + H+ (R01130, EC 1.1.1.205). Catalysed by IMP dehydrogenase: guaB (MCCS_25360).
2) Xanthosine 5'-phosphate => GMP. ATP + Xanthosine 5'-phosphate + Ammonia <=> AMP + Diphosphate + GMP (R01230, EC 6.3.5.2). Catalysed by GMP synthase (glutamine-hydrolysing): MCCS_25350. Alternatively: ATP + Xanthosine 5'-phosphate + L-Glutamine + H2O <=> AMP + Diphosphate + GMP + L-Glutamate (R01231, EC 6.3.5.2). Catalysed by GMP synthase (glutamine-hydrolysing): MCCS_25350.
3) GMP <=> GDP. ATP + GMP <=> ADP + GDP (R00332, EC 2.7.4.8). Catalysed by guanylate kinase: gmk (MCCS_10220).
4) GDP <=> GTP. ATP + GDP <=> ADP + GTP (R00330, EC 2.7.4.6). Catalysed by nucleoside-diphosphate kinase: ndk (MCCS_13070).

Adenine ribonucleotide biosynthesis, IMP => ADP,ATP (module M00049, complete in this genome):
1) IMP => N6-(1,2-Dicarboxyethyl)-AMP. GTP + IMP + L-Aspartate <=> GDP + Orthophosphate + N6-(1,2-Dicarboxyethyl)-AMP (R01135, EC 6.3.4.4). Catalysed by adenylosuccinate synthase: purA (MCCS_00220).
2) N6-(1,2-Dicarboxyethyl)-AMP => AMP. N6-(1,2-Dicarboxyethyl)-AMP <=> Fumarate + AMP (R01083, EC 4.3.2.2). Catalysed by adenylosuccinate lyase: purB.
3) AMP <=> ADP. ATP + AMP <=> 2 ADP (R00127, EC 2.7.4.3). Catalysed by adenylate kinase: adk (MCCS_03410).
4) ADP <=> ATP. ATP + NDP <=> ADP + Nucleoside triphosphate (R00331, EC 2.7.4.6). Catalysed by nucleoside-diphosphate kinase: ndk.

Deoxyribonucleotide biosynthesis, ADP/GDP/CDP/UDP => dATP/dGTP/dCTP/dUTP (module M00053, complete in this genome):
1) ADP => dADP. dADP + Thioredoxin disulfide + H2O <=> Thioredoxin + ADP (R02017, EC 1.17.4.1). Catalysed by ribonucleoside-diphosphate reductase alpha chain: nrdE (MCCS_06880); ribonucleoside-diphosphate reductase beta chain: nrdF (MCCS_06890).
2) dADP <=> dATP. ATP + dADP <=> ADP + dATP (R01137, EC 2.7.4.6). Catalysed by nucleoside-diphosphate kinase: ndk.
3) New starting compound: GDP => dGDP. dGDP + Thioredoxin disulfide + H2O <=> GDP + Thioredoxin (R02019, EC 1.17.4.1). Catalysed by ribonucleoside-diphosphate reductase alpha chain: nrdE; ribonucleoside-diphosphate reductase beta chain: nrdF.
4) dGDP <=> dGTP. ATP + dGDP <=> ADP + dGTP (R01857, EC 2.7.4.6). Catalysed by nucleoside-diphosphate kinase: ndk.
5) New starting compound: CDP => dCDP. dCDP + Thioredoxin disulfide + H2O <=> Thioredoxin + CDP (R02024, EC 1.17.4.1). Catalysed by ribonucleoside-diphosphate reductase alpha chain: nrdE; ribonucleoside-diphosphate reductase beta chain: nrdF.
6) dCDP => dCTP. ATP + dCDP <=> ADP + dCTP (R02326, EC 2.7.4.6). Catalysed by nucleoside-diphosphate kinase: ndk.
7) New starting compound: UDP => dUDP. dUDP + Thioredoxin disulfide + H2O <=> Thioredoxin + UDP (R02018, EC 1.17.4.1). Catalysed by ribonucleoside-diphosphate reductase alpha chain: nrdE; ribonucleoside-diphosphate reductase beta chain: nrdF.
8) dUDP => dUTP. ATP + dUDP <=> ADP + dUTP (R02331, EC 2.7.4.6). Catalysed by nucleoside-diphosphate kinase: ndk.

Adenine ribonucleotide degradation, AMP => Urate (module M00958, partly present):
1) AMP => IMP. Reaction R00181. No gene is listed for this step.
2) IMP => Inosine. IMP + H2O <=> Inosine + Orthophosphate (R01126, EC 3.1.3.5). Catalysed by 5'-nucleotidase: yfkN_1 (MCCS_07640).
3) From the substrate of step 1: AMP => Adenosine. AMP + H2O <=> Adenosine + Orthophosphate (R00183, EC 3.1.3.5). Catalysed by 5'-nucleotidase: yfkN_1.
4) Adenosine => Inosine. Adenosine + H2O <=> Inosine + Ammonia (R01560, EC 3.5.4.4). Catalysed by purine-nucleoside/S-methyl-5'-thioadenosine phosphorylase / adenosine deaminase: MCCS_09880.
5) Inosine <=> Hypoxanthine. Inosine + Orthophosphate <=> Hypoxanthine + alpha-D-Ribose 1-phosphate (R01863, EC 2.4.2.1). Catalysed by purine-nucleoside phosphorylase: deoD (MCCS_02400); purine-nucleoside/S-methyl-5'-thioadenosine phosphorylase / adenosine deaminase: MCCS_09880.
6) Hypoxanthine => Xanthine. Reaction R01768 or R01769. No gene is listed for this step.
7) Xanthine => Urate. Reaction R02103 or R02107. No gene is listed for this step.

Guanine ribonucleotide degradation, GMP => Urate (module M00959, partly present):
1) GMP => Guanosine. GMP + H2O <=> Guanosine + Orthophosphate (R01227, EC 3.1.3.5). Catalysed by 5'-nucleotidase: yfkN_1.
2) Guanosine <=> Guanine. Guanosine + Orthophosphate <=> Guanine + alpha-D-Ribose 1-phosphate (R02147, EC 2.4.2.1). Catalysed by purine-nucleoside phosphorylase: deoD; purine-nucleoside/S-methyl-5'-thioadenosine phosphorylase / adenosine deaminase: MCCS_09880.
3) Guanine => Xanthine. Reaction R01676. No gene is listed for this step.
4) Xanthine => Urate. Reaction R02103 or R02107. No gene is listed for this step.

Further reactions:
D-Ribose 5-phosphate => 5-Phospho-alpha-D-ribose 1-diphosphate. ATP + D-Ribose 5-phosphate <=> AMP + 5-Phospho-alpha-D-ribose 1-diphosphate (R01049, EC 2.7.6.1). Catalysed by ribose-phosphate pyrophosphokinase: prs (MCCS_24780).
1-(5'-Phosphoribosyl)-5-amino-4-imidazolecarboxamide <=> 5-Amino-4-imidazolecarboxyamide. 1-(5'-Phosphoribosyl)-5-amino-4-imidazolecarboxamide + Diphosphate <=> 5-Amino-4-imidazolecarboxyamide + 5-Phospho-alpha-D-ribose 1-diphosphate (R04378, EC 2.4.2.7). Catalysed by adenine phosphoribosyltransferase: apt (MCCS_16110).
Hypoxanthine => IMP. IMP + Diphosphate <=> Hypoxanthine + 5-Phospho-alpha-D-ribose 1-diphosphate (R01132, EC 2.4.2.8). Catalysed by hypoxanthine phosphoribosyltransferase: hpt (MCCS_24680).
Adenine <=> Deoxyadenosine. Deoxyadenosine + Orthophosphate <=> Adenine + 2-Deoxy-D-ribose 1-phosphate (R02557, EC 2.4.2.1). Catalysed by purine-nucleoside phosphorylase: deoD.
Deoxyadenosine => dAMP. ATP + Deoxyadenosine <=> ADP + dAMP (R02089, EC 2.7.1.76). Catalysed by deoxyadenosine/deoxycytidine kinase: dck (MCCS_23990).
dAMP <=> dADP. ATP + dAMP <=> ADP + dADP (R01547, EC 2.7.4.3). Catalysed by adenylate kinase: adk.
dAMP <=> Deoxyadenosine. dAMP + H2O <=> Deoxyadenosine + Orthophosphate (R02088, EC 3.1.3.5). Catalysed by 5'-nucleotidase: yfkN_1.
Deoxyinosine <=> Hypoxanthine. Deoxyinosine + Orthophosphate <=> Hypoxanthine + 2-Deoxy-D-ribose 1-phosphate (R02748, EC 2.4.2.1). Catalysed by purine-nucleoside phosphorylase: deoD.
AMP <=> Adenine. AMP + Diphosphate <=> Adenine + 5-Phospho-alpha-D-ribose 1-diphosphate (R00190, EC 2.4.2.7). Catalysed by adenine phosphoribosyltransferase: apt.
Adenosine <=> Adenine. Adenosine + Orthophosphate <=> Adenine + alpha-D-Ribose 1-phosphate (R01561, EC 2.4.2.1). Catalysed by purine-nucleoside phosphorylase: deoD; purine-nucleoside/S-methyl-5'-thioadenosine phosphorylase / adenosine deaminase: MCCS_09880.
Xanthine => Xanthosine 5'-phosphate. Xanthosine 5'-phosphate + Diphosphate <=> Xanthine + 5-Phospho-alpha-D-ribose 1-diphosphate (R02142, EC 2.4.2.22, 2.4.2.8). Catalysed by hypoxanthine phosphoribosyltransferase: hpt; xanthine phosphoribosyltransferase: xpt (MCCS_25380).
Xanthosine 5'-phosphate => Xanthosine. Xanthosine 5'-phosphate + H2O <=> Xanthosine + Orthophosphate (R02719, EC 3.1.3.5). Catalysed by 5'-nucleotidase: yfkN_1.
Xanthosine <=> Xanthine. Xanthosine + Orthophosphate <=> Xanthine + alpha-D-Ribose 1-phosphate (R02297, EC 2.4.2.1). Catalysed by purine-nucleoside phosphorylase: deoD.
Guanine => GMP. GMP + Diphosphate <=> Guanine + 5-Phospho-alpha-D-ribose 1-diphosphate (R01229, EC 2.4.2.22, 2.4.2.8). Catalysed by hypoxanthine phosphoribosyltransferase: hpt; xanthine phosphoribosyltransferase: xpt.
dGTP => dGMP. dGTP + H2O <=> dGMP + Diphosphate (R01855, EC 3.6.1.-). Catalysed by XTP/dITP diphosphohydrolase: MCCS_17140.
dGMP <=> Deoxyguanosine. dGMP + H2O <=> Deoxyguanosine + Orthophosphate (R01968, EC 3.1.3.5). Catalysed by 5'-nucleotidase: yfkN_1.
Deoxyguanosine <=> dGMP. ATP + Deoxyguanosine <=> ADP + dGMP (R01967, EC 2.7.1.113). Catalysed by deoxyguanosine kinase: dgk (MCCS_23980).
dGMP <=> dGDP. ATP + dGMP <=> ADP + dGDP (R02090, EC 2.7.4.8). Catalysed by guanylate kinase: gmk.
N6-Succino-2-amino-2'-deoxyadenylate => dZMP. N6-Succino-2-amino-2'-deoxyadenylate <=> dZMP + Fumarate (R12851, EC 4.3.2.2). Catalysed by adenylosuccinate lyase: purB.
dZMP => dZDP. dZMP + ATP <=> dZDP + ADP (R12852, EC 2.7.4.8). Catalysed by guanylate kinase: gmk.
dZDP => dZTP. dZDP + ATP <=> dZTP + ADP (R12853, EC 2.7.4.6). Catalysed by nucleoside-diphosphate kinase: ndk.
Deoxyguanosine <=> Guanine. Deoxyguanosine + Orthophosphate <=> Guanine + 2-Deoxy-D-ribose 1-phosphate (R01969, EC 2.4.2.1). Catalysed by purine-nucleoside phosphorylase: deoD.
GTP => Guanosine 3'-diphosphate 5'-triphosphate. ATP + GTP <=> AMP + Guanosine 3'-diphosphate 5'-triphosphate (R00429, EC 2.7.6.5). Catalysed by GTP diphosphokinase / guanosine-3',5'-bis(diphosphate) 3'-diphosphatase: relA (MCCS_16100); GTP pyrophosphokinase: ywaC (MCCS_06290), yjbM (MCCS_08440).
Guanosine 3'-diphosphate 5'-triphosphate <=> Guanosine 3',5'-bis(diphosphate). Guanosine 3'-diphosphate 5'-triphosphate + H2O <=> Guanosine 3',5'-bis(diphosphate) + Orthophosphate (R03409, EC 3.6.1.11, 3.6.1.40). Catalysed by exopolyphosphatase / guanosine-5'-triphosphate,3'-diphosphate pyrophosphatase: ppx (MCCS_19870).
Guanosine 3',5'-bis(diphosphate) <=> GDP. Guanosine 3',5'-bis(diphosphate) + H2O <=> GDP + Diphosphate (R00336, EC 3.1.7.2). Catalysed by GTP diphosphokinase / guanosine-3',5'-bis(diphosphate) 3'-diphosphatase: relA.
IDP <=> ITP. ATP + IDP <=> ADP + ITP (R00722, EC 2.7.4.6). Catalysed by nucleoside-diphosphate kinase: ndk.
ITP => IMP. ITP + H2O <=> IMP + Diphosphate (R00720, EC 3.6.1.66). Catalysed by XTP/dITP diphosphohydrolase: MCCS_17140.
ADP-ribose => D-Ribose 5-phosphate. ADP-ribose + H2O <=> AMP + D-Ribose 5-phosphate (R01054, EC 3.6.1.13, 3.6.1.-). Catalysed by ADP-ribose diphosphatase: MCCS_23610, nudF (MCCS_13390).
alpha-D-Ribose 1-phosphate <=> D-Ribose 5-phosphate (R01057, EC 5.4.2.2, 5.4.2.7). Catalysed by phosphoglucomutase: pgcA (MCCS_10080); phosphopentomutase: deoB (MCCS_23110).
XTP => Xanthosine 5'-phosphate. XTP + H2O <=> Xanthosine 5'-phosphate + Diphosphate (R02720, EC 3.6.1.66). Catalysed by XTP/dITP diphosphohydrolase: MCCS_17140.
dIDP <=> dITP. ATP + dIDP <=> ADP + dITP (R03530, EC 2.7.4.6). Catalysed by nucleoside-diphosphate kinase: ndk.
dITP => 2'-Deoxyinosine 5'-phosphate. dITP + H2O <=> 2'-Deoxyinosine 5'-phosphate + Diphosphate (R03531, EC 3.6.1.66). Catalysed by XTP/dITP diphosphohydrolase: MCCS_17140.
2',3'-Cyclic AMP => 3'-AMP. 2',3'-Cyclic AMP + H2O <=> 3'-AMP (R03537, EC 3.1.4.16). Catalysed by 2',3'-cyclic-nucleotide 2'-phosphodiesterase / 3'-nucleotidase: yfkN_4 (MCCS_20850); 2',3'-cyclic-nucleotide 2'-phosphodiesterase: MCCS_11140.
3'-AMP => Adenosine. 3'-AMP + H2O <=> Adenosine + Orthophosphate (R01562, EC 3.1.3.6). Catalysed by 2',3'-cyclic-nucleotide 2'-phosphodiesterase / 3'-nucleotidase: yfkN_4.
2',3'-Cyclic GMP => Guanosine 3'-phosphate. 2',3'-Cyclic GMP + H2O <=> Guanosine 3'-phosphate (R05135, EC 3.1.4.16). Catalysed by 2',3'-cyclic-nucleotide 2'-phosphodiesterase / 3'-nucleotidase: yfkN_4; 2',3'-cyclic-nucleotide 2'-phosphodiesterase: MCCS_11140.
Guanosine 3'-phosphate => Guanosine. Guanosine 3'-phosphate + H2O <=> Guanosine + Orthophosphate (R02148, EC 3.1.3.6). Catalysed by 2',3'-cyclic-nucleotide 2'-phosphodiesterase / 3'-nucleotidase: yfkN_4.

Modules complete in this genome:
De novo purine biosynthesis, PRPP + glutamine => IMP (M00048)
Adenine ribonucleotide biosynthesis, IMP => ADP,ATP (M00049)
Guanine ribonucleotide biosynthesis, IMP => GDP,GTP (M00050)
Deoxyribonucleotide biosynthesis, ADP/GDP/CDP/UDP => dATP/dGTP/dCTP/dUTP (M00053)
PRPP biosynthesis, ribose-5P => PRPP (M00005)
